Pathway: SNARE interactions in vesicular transport - Cryptococcus bacillisporus
KEGG pathway cbas04130
Organism: Cryptococcus bacillisporus (Eukaryotes > Fungi > Basidiomycetes > Tremellomycetes)
Projected from a reference pathway through KEGG orthologs, so not all of it need apply to this organism.
Class: Genetic Information Processing > Folding, sorting and degradation

Interactions and regulation (reference wiring, genes placed by orthology):
- I312_103343 activates I312_105812.
- I312_103343 activates the complex of I312_100826 + I312_104975.
- I312_105446 activates I312_104975.
- I312_100044/I312_101730 activates the complex of I312_100347 + I312_102698 + I312_106640.
- I312_100347 activates the complex of I312_104570 + I312_103845.

Genes:
- I312_105812 (91985857): syntaxin 1B/2/3 [K08486]
- I312_100826 (91980874): syntaxin 16 [K08489]
- I312_106640 (91986683): syntaxin 5 [K08490]
- I312_103845 (91983890): syntaxin 18 [K08492]
- I312_104975 (91985020): vesicle transport through interaction with t-SNAREs 1 [K08493]
- I312_104995 (91985040): Golgi SNAP receptor complex member 1 [K08495]
- I312_102698 (91982745): Golgi SNAP receptor complex member 2 [K08496]
- I312_104570 (91984615): protein transport protein SEC20 [K08497]
- I312_100044 (91980092): blocked early in transport 1 [K08504]
- I312_101730 (91981778): blocked early in transport 1 [K08504]
- I312_103343 (91983388): vesicle-associated membrane protein 4 [K08513]
- I312_102598 (91982645): vesicle-associated membrane protein 7 [K08515]
- I312_105446 (91985491): synaptobrevin homolog YKT6 [K08516]
- I312_100347 (91980395): vesicle transport protein SEC22 [K08517]
